L-methionine biosynthesis via salvage pathway in Methylotenera versatilis 301

Class: Amino-acid biosynthesis. Proteins placed by automatic annotation (unreviewed entries).

Sub-pathway: L-methionine from S-methyl-5-thio-alpha-D-ribose 1-phosphate
Step 1 of 6: S-methyl-5-thioribose-1-phosphate isomerase (EC 5.3.1.23). Genes: mtnA (M301_1081, D7DQ94)
  5-(methylsulfanyl)-alpha-D-ribose 1-phosphate = 5-(methylsulfanyl)-D-ribulose 1-phosphate [RHEA:19989]
  5-deoxy-alpha-D-ribose 1-phosphate = 5-deoxy-D-ribulose 1-phosphate [RHEA:61296]
